Pantothenate and CoA biosynthesis - Sphingobacterium daejeonense
KEGG pathway sdj00770
Organism: Sphingobacterium daejeonense (Prokaryotes > Bacteria > Bacteroidota > Sphingobacterium)
Genes are placed on KEGG's reference pathway by orthology. The organism may not use every step.
Class: Metabolism > Metabolism of cofactors and vitamins

Coenzyme A biosynthesis, pantothenate => CoA (module M00120, complete in this genome):
(1) Pantothenate => D-4'-Phosphopantothenate. ATP + Pantothenate <=> ADP + D-4'-Phosphopantothenate (R03018, EC 2.7.1.33). Catalysed by type I pantothenate kinase: coaA_3 (NCTC13534_02781).
(2) D-4'-Phosphopantothenate => (R)-4'-Phosphopantothenoyl-L-cysteine. CTP + D-4'-Phosphopantothenate + L-Cysteine <=> CMP + Diphosphate + (R)-4'-Phosphopantothenoyl-L-cysteine (R04231, EC 6.3.2.5). Catalysed by phosphopantothenoylcysteine decarboxylase / phosphopantothenate---cysteine ligase: coaBC_2 (NCTC13534_05420).
(3) (R)-4'-Phosphopantothenoyl-L-cysteine => Pantetheine 4'-phosphate. (R)-4'-Phosphopantothenoyl-L-cysteine <=> Pantetheine 4'-phosphate + CO2 (R03269, EC 4.1.1.36). Catalysed by phosphopantothenoylcysteine decarboxylase: coaBC_1 (NCTC13534_05419); phosphopantothenoylcysteine decarboxylase / phosphopantothenate---cysteine ligase: coaBC_2.
(4) Pantetheine 4'-phosphate <=> Dephospho-CoA. ATP + Pantetheine 4'-phosphate <=> Diphosphate + Dephospho-CoA (R03035, EC 2.7.7.3). Catalysed by pantetheine-phosphate adenylyltransferase: coaD (NCTC13534_03159).
(5) Dephospho-CoA => CoA. ATP + Dephospho-CoA <=> ADP + CoA (R00130, EC 2.7.1.24). Catalysed by dephospho-CoA kinase: coaE (NCTC13534_04115).

Pantothenate biosynthesis, valine/L-aspartate => pantothenate (module M00119, partly present):
(1) L-Valine <=> 3-Methyl-2-oxobutanoic acid. L-Valine + 2-Oxoglutarate <=> 3-Methyl-2-oxobutanoic acid + L-Glutamate (R01214, EC 2.6.1.42). Catalysed by branched-chain amino acid aminotransferase: ilvE_1 (NCTC13534_00626), pabC (NCTC13534_03435), ilvE_2 (NCTC13534_04636).
(2) 3-Methyl-2-oxobutanoic acid => 2-Dehydropantoate. 5,10-Methylenetetrahydrofolate + 3-Methyl-2-oxobutanoic acid + H2O <=> Tetrahydrofolate + 2-Dehydropantoate (R01226, EC 2.1.2.11). Catalysed by 3-methyl-2-oxobutanoate hydroxymethyltransferase: panB (NCTC13534_04031).
(3) 2-Dehydropantoate <=> (R)-Pantoate. Reaction R02472. No gene is listed for this step.
(4) New starting compound: L-Aspartate => beta-Alanine. L-Aspartate <=> beta-Alanine + CO2 (R00489, EC 4.1.1.11). Catalysed by aspartate 1-decarboxylase: panD_1 (NCTC13534_00918), panD_2 (NCTC13534_02752).
(5) (R)-Pantoate + beta-Alanine => Pantothenate. ATP + (R)-Pantoate + beta-Alanine <=> AMP + Diphosphate + Pantothenate (R02473, EC 6.3.2.1). Catalysed by pantoate--beta-alanine ligase: panC (NCTC13534_00919).

Further reactions:
  3-Aminopropanal => beta-Alanine. 3-Aminopropanal + NAD+ + H2O <=> beta-Alanine + NADH + H+ (R00904, EC 1.2.1.3). Catalysed by aldehyde dehydrogenase (NAD+): calB (NCTC13534_00154), NCTC13534_01076.
  CoA + Apo-[acyl-carrier protein] => Acyl-carrier protein + Adenosine 3',5'-bisphosphate. CoA + Apo-[acyl-carrier protein] <=> Adenosine 3',5'-bisphosphate + Acyl-carrier protein (R01625, EC 2.7.8.-). Catalysed by 4'-phosphopantetheinyl transferase: NCTC13534_05338.
  Pyruvate => (S)-2-Acetolactate. (S)-2-Acetolactate + CO2 <=> 2 Pyruvate (R00226, EC 2.2.1.6). Catalysed by acetolactate synthase I/II/III large subunit: ilvG (NCTC13534_04644); acetolactate synthase I/III small subunit: ilvH (NCTC13534_04645), NCTC13534_04646.
  (S)-2-Acetolactate => (R)-2,3-Dihydroxy-3-methylbutanoate. (R)-2,3-Dihydroxy-3-methylbutanoate + NADP+ <=> (S)-2-Acetolactate + NADPH + H+ (R04439, EC 1.1.1.86). Catalysed by ketol-acid reductoisomerase: ilvC_1 (NCTC13534_04648), ilvC_2 (NCTC13534_04649).
  (R)-2,3-Dihydroxy-3-methylbutanoate => 3-Methyl-2-oxobutanoic acid. (R)-2,3-Dihydroxy-3-methylbutanoate <=> 3-Methyl-2-oxobutanoic acid + H2O (R04441, EC 4.2.1.9). Catalysed by dihydroxy-acid dehydratase: ilvD_2 (NCTC13534_02162).
  Pantetheine => Pantetheine 4'-phosphate. ATP + Pantetheine <=> ADP + Pantetheine 4'-phosphate (R02971, EC 2.7.1.33). Catalysed by type I pantothenate kinase: coaA_3.
  N-((R)-Pantothenoyl)-L-cysteine => (R)-4'-Phosphopantothenoyl-L-cysteine. ATP + N-((R)-Pantothenoyl)-L-cysteine <=> ADP + (R)-4'-Phosphopantothenoyl-L-cysteine (R04391, EC 2.7.1.33). Catalysed by type I pantothenate kinase: coaA_3.

Modules complete in this genome:
  Valine/isoleucine biosynthesis, pyruvate => valine / 2-oxobutanoate => isoleucine (M00019)
  Coenzyme A biosynthesis, pantothenate => CoA (M00120)
